Pathway: Efferocytosis - Tyto alba (Barn owl)
KEGG pathway tala04148
Organism: Tyto alba (Barn owl) (Eukaryotes > Animals > Birds > Strigiformes)
Derived from the reference map by orthology, which does not show that the pathway is active here.
Class: Cellular Processes > Transport and catabolism

Interactions and regulation (reference wiring, genes placed by orthology):
  CASP3 activates XKR8 group (XKR8, XKR9, XKR6, XKR4, XKR7).
  CASP3 inhibits ATP8A2 group (ATP8A2, ATP8A1, ATP11C, ATP11B, ATP11A).
  XKR8 group binds BSG.
  XKR8 group changes state to Phosphatidylserine.
  Phosphatidylserine binds MFGE8, GAS6, PROS1, ADGRB1, 104358087 [TIMD4]/104356437 [HAVCR1] and STAB1/STAB2.
  MFGE8 binds ITGAV.
  ITGAV binds ITGB3/ITGB5.
  ITGB3/ITGB5 binds PTK2.
  PTK2 phosphorylates BCAR1.
  BCAR1 binds CRK/CRKL.
  CRK/CRKL activates DOCK1 by binding.
  DOCK1 activates RAC1.
  RAC1 activates ABCA1/ABCA7.
  GAS6 binds MERTK and TYRO3.
  MERTK indirectly activates MAPK1.
  MAPK1 indirectly induces expression of PTGS2 and ATP2A2/ATP2A3.
  PTGS2 indirectly activates Prostaglandin E2.
  Prostaglandin E2 activates PTGER2/PTGER4.
  PTGER2/PTGER4 indirectly activates CREB1.
  ATP2A2/ATP2A3 indirectly inhibits CAMK2A group (CAMK2A, CAMK2D, CAMK2G, CAMK2B).
  CAMK2A group phosphorylates MAPK13 group (MAPK13, MAPK11, MAPK14, MAPK12).
  MAPK13 group phosphorylates MAPKAPK2.
  MAPKAPK2 changes state to ALOX5 (phosphorylation).
  TYRO3 binds ELMO1.
  ELMO1 binds DOCK1.
  PROS1 binds MERTK and TYRO3.
  ADGRB1 binds ELMO1.
  104358087 [TIMD4]/104356437 [HAVCR1] activates RAC1.
  STAB1/STAB2 binds GULP1.
  GULP1 activates RAC1.
  ATP8A2 group binds CDC50A/104366177 [TMEM30].
  ATP8A2 group changes state to Phosphatidylserine.
  ATP binds P2RY2/P2RY6/P2RY12.
  UTP binds P2RY2/P2RY6/P2RY12.
  Sphingosine 1-phosphate binds S1PR1.
  S1PR1 activates NFATC2/NFATC1/NFATC3.
  NFATC2/NFATC1/NFATC3 induces expression of HIF1A/104361268 [ARNT]/122152392 [ARNT].
  104364309 [CX3CL1] binds CX3CR1.
  CX3CR1 indirectly induces expression of MERTK.
  THBS1 binds CD36.
  CD36 indirectly activates MAP2K1/MAP2K2.
  MAP2K1/MAP2K2 phosphorylates MAPK1.
  ANO6 group (ANO6, ANO3, ANO4, ANO5, ANO9) changes state to Phosphatidylserine.
  CALR3/CALR binds LRP1 and C1QA/C1QB/C1QC.
  C1QA/C1QB/C1QC binds LRP1 and SCARF1.
  LRP1 binds GULP1.
  SCARF1 binds GULP1.
  CD47 binds 104366337 [SIRPA_B1_G].
  104366337 [SIRPA_B1_G] activates PTPN6, PTPN11/104368318 [PTPN11] and PECAM1.
  PECAM1 activates PTPN6.
  PECAM1 binds PECAM1.
  ADAM17 group (ADAM17, ADAM10, ADAM9, 104363301 [ADAM9]) inhibits MERTK.
  MEGF10/MEGF11 binds C1QA/C1QB/C1QC and GULP1.
  JAK2 phosphorylates MAPK1.
  MAPK1 activates CEBPB.
  CEBPB induces expression of PPARG.
  PPARG binds RXRA.
  PPARG induces expression of MERTK, GAS6, MFGE8 and CD36.
  RAB5A/RAB5B/RAB5C binds TGFBRAP1 group (TGFBRAP1, VPS8, VPS11, VPS18, VPS33A).
  S-Adenosyl-L-methionine activates DNMT3A.
  DNMT3A indirectly inhibits DUSP7 group (DUSP7, DUSP16, DUSP5, DUSP4, DUSP8).
  DUSP7 group inhibits MAPK1.
  NAD+ activates SIRT1.
  SIRT1 activates PBX1.
  PBX1 induces expression of IL10.
  SLC66A1/104360584 [PQLC2] changes state to L-Arginine.
  VPS11 group (VPS11, VPS18, VPS33A, VPS39, VPS41) binds RAB7A/RAB7B.
  LIPA/104360101 [LIPA]/104366969 [LIPA] activates NR1H3 and PPARD/PPARG.
  NR1H3 induces expression of ABCA1/ABCA7.
  PLA2G15 activates PPARD/PPARG.

Genes:
  CASP3 (104365328): caspase-3 [K02187; EC 3.4.22.56]
  CASP7 (104361444): caspase-7 isoform X1 [K04397; EC 3.4.22.60]
  104362344: caspase-3 [K04397; EC 3.4.22.60]
  104365266: caspase-1 [K01370; EC 3.4.22.36]
  PANX1 (104361400): pannexin-1 [K03443]
  P2RY2 (104362744): P2Y purinoceptor 2 [K04269]
  P2RY6 (104365254): P2Y purinoceptor 6 [K04272]
  P2RY12 (104368053): P2Y purinoceptor 12 [K04298]
  SPHK1 (116964025): sphingosine kinase 1 [K04718; EC 2.7.1.91]
  S1PR1 (104360298): sphingosine 1-phosphate receptor 1 [K04288]
  PLA2G6 (104366172): 85/88 kDa calcium-independent phospholipase A2 isoform X1 [K16343; EC 3.1.1.4]
  ABCA1 (104363706): phospholipid-transporting ATPase ABCA1 isoform X1 [K05641]
  ABCA7 (116961656): phospholipid-transporting ATPase ABCA7 isoform X1 [K05641]
  GPR132 (104362418): probable G-protein coupled receptor 132 [K08426]
  ADAM17 (104357741): disintegrin and metalloproteinase domain-containing protein 17 [K06059; EC 3.4.24.86]
  ADAM10 (104367477): LOW QUALITY PROTEIN: disintegrin and metalloproteinase domain-containing protein 10 [K06704; EC 3.4.24.81]
  104364309: uncharacterized protein LOC104364309 [K05508]
  CX3CR1 (104359349): LOW QUALITY PROTEIN: CX3C chemokine receptor 1 [K04192]
  NFATC2 (104359209): nuclear factor of activated T-cells, cytoplasmic 2 isoform X1 [K17332]
  NFATC1 (104360949): nuclear factor of activated T-cells, cytoplasmic 1 isoform X1 [K04446]
  NFATC3 (104356189): nuclear factor of activated T-cells, cytoplasmic 3 isoform X1 [K17333]
  HIF1A (104356715): hypoxia-inducible factor 1-alpha isoform X2 [K08268]
  104361268: aryl hydrocarbon receptor nuclear translocator isoform X1 [K09097]
  122152392: aryl hydrocarbon receptor nuclear translocator-like isoform X1 [K09097]
  JAK2 (104359270): tyrosine-protein kinase JAK2 isoform X2 [K04447; EC 2.7.10.2]
  MAPK1 (104369247): mitogen-activated protein kinase 1 [K04371; EC 2.7.11.24]
  CEBPB (116961737): CCAAT/enhancer-binding protein beta [K10048]
  PPARG (104358503): peroxisome proliferator-activated receptor gamma [K08530]
  RXRA (104367218): retinoic acid receptor RXR-alpha [K08524]
  MFGE8 (104366980): lactadherin isoform X1 [K17253]
  GAS6 (104365032): growth arrest-specific protein 6 [K05464]
  MERTK (122153198): tyrosine-protein kinase Mer isoform X1 [K05117; EC 2.7.10.1]
  CD36 (104358673): platelet glycoprotein 4 [K06259]
  THBS1 (104362883): thrombospondin-1 [K16857]
  MAP2K1 (104368504): dual specificity mitogen-activated protein kinase kinase 1 [K04368; EC 2.7.12.2]
  MAP2K2 (104361599): dual specificity mitogen-activated protein kinase kinase 2 [K04369; EC 2.7.12.2]
  PTGS2 (104357859): prostaglandin G/H synthase 2 [K11987; EC 1.14.99.1]
  PTGER2 (116965630): prostaglandin E2 receptor EP2 subtype [K04259]
  PTGER4 (104356803): prostaglandin E2 receptor EP4 subtype [K04261]
  DNMT3A (116959991): DNA (cytosine-5)-methyltransferase 3A isoform X1 [K17398; EC 2.1.1.37]
  CREB1 (104361826): cyclic AMP-responsive element-binding protein 1 isoform X1 [K05870]
  ATP2A2 (104361627): sarcoplasmic/endoplasmic reticulum calcium ATPase 2 [K05853; EC 7.2.2.10]
  ATP2A3 (116961766): sarcoplasmic/endoplasmic reticulum calcium ATPase 3 isoform X2 [K05853; EC 7.2.2.10]
  CAMK2A (104358789): calcium/calmodulin-dependent protein kinase type II subunit alpha isoform X4 [K04515; EC 2.7.11.17]
  CAMK2D (104359207): calcium/calmodulin-dependent protein kinase type II subunit delta isoform X1 [K04515; EC 2.7.11.17]
  CAMK2G (104360160): calcium/calmodulin-dependent protein kinase type II subunit gamma isoform X2 [K04515; EC 2.7.11.17]
  CAMK2B (116964524): calcium/calmodulin-dependent protein kinase type II subunit beta isoform X1 [K04515; EC 2.7.11.17]
  MAPK13 (104361916): mitogen-activated protein kinase 13 [K04441; EC 2.7.11.24]
  MAPK11 (104363966): mitogen-activated protein kinase 11 isoform X1 [K04441; EC 2.7.11.24]
  MAPK14 (104367240): mitogen-activated protein kinase 14 isoform X1 [K04441; EC 2.7.11.24]
  MAPK12 (104367347): mitogen-activated protein kinase 12 isoform X2 [K04441; EC 2.7.11.24]
  MAPKAPK2 (104362712): MAP kinase-activated protein kinase 2 [K04443; EC 2.7.11.1]
  ALOX5 (104365651): polyunsaturated fatty acid 5-lipoxygenase isoform X1 [K00461; EC 1.13.11.34]
  DUSP7 (104358035): dual specificity protein phosphatase 7 [K04459; EC 3.1.3.16, 3.1.3.48]
  DUSP16 (104365517): dual specificity protein phosphatase 16 [K04459; EC 3.1.3.16, 3.1.3.48]
  DUSP5 (104367466): dual specificity protein phosphatase 5 [K04459; EC 3.1.3.16, 3.1.3.48]
  DUSP4 (104367617): dual specificity protein phosphatase 4 [K04459; EC 3.1.3.16, 3.1.3.48]
  DUSP8 (116959643): dual specificity protein phosphatase 8 isoform X1 [K04459; EC 3.1.3.16, 3.1.3.48]
  ANO6 (104369533): anoctamin-6 [K19500]
  ANO3 (104355689): anoctamin-3 isoform X1 [K19498]
  ANO4 (104367138): anoctamin-4 isoform X1 [K19499]
  ANO5 (104357258): anoctamin-5 isoform X5 [K19480]
  ANO9 (104368685): anoctamin-9 [K19503]
  BSG (104368736): basigin isoform X1 [K06535]
  XKR8 (104355833): XK-related protein 8 [K26813]
  XKR9 (104355511): XK-related protein 9 [K26814]
  XKR6 (104357368): XK-related protein 6 [K26811]
  XKR4 (104361892): XK-related protein 4 [K26811]
  XKR7 (116962837): XK-related protein 7 [K26811]
  ATP8A2 (104355463): phospholipid-transporting ATPase IB isoform X1 [K14802; EC 7.6.2.1]
  ATP8A1 (104359763): phospholipid-transporting ATPase IA isoform X3 [K14802; EC 7.6.2.1]
  ATP11C (104359771): phospholipid-transporting ATPase IG isoform X1 [K26934; EC 7.6.2.1]
  ATP11B (104360401): phospholipid-transporting ATPase IF isoform X1 [K26934; EC 7.6.2.1]
  ATP11A (104365837): phospholipid-transporting ATPase IH isoform X1 [K26934; EC 7.6.2.1]
  CDC50A (104356906): cell cycle control protein 50A [K26935]
  104366177: LOW QUALITY PROTEIN: cell cycle control protein 50C [K26935]
  PROS1 (104368179): vitamin K-dependent protein S isoform X1 [K03908]
  ITGAV (104359750): integrin alpha-V [K06487]
  ITGB3 (104358809): integrin beta-3 [K06493]
  ITGB5 (104368915): LOW QUALITY PROTEIN: integrin beta-5 [K06588]
  TYRO3 (104365303): tyrosine-protein kinase receptor TYRO3 isoform X1 [K05116; EC 2.7.10.1]
  ADGRB1 (104359667): adhesion G protein-coupled receptor B1 isoform X1 [K04596]
  104358087: T-cell immunoglobulin and mucin domain-containing protein 4 isoform X1 [K26936]
  104356437: hepatitis A virus cellular receptor 1 homolog isoform X1 [K20413]
  STAB1 (104358067): stabilin-1 isoform X1 [K19020]
  STAB2 (104363718): stabilin-2 [K19013]
  PTK2 (104358987): focal adhesion kinase 1 isoform X1 [K05725; EC 2.7.10.2]
  BCAR1 (116965967): breast cancer anti-estrogen resistance protein 1 isoform X1 [K05726]
  CRK (104356823): adapter molecule crk isoform X1 [K04438]
  CRKL (104359857): crk-like protein [K04438]
  ELMO1 (104361993): engulfment and cell motility protein 1 isoform X3 [K12366]
  DOCK1 (104369008): dedicator of cytokinesis protein 1 isoform X1 [K13708]
  RAC1 (104362435): ras-related C3 botulinum toxin substrate 1 isoform X3 [K04392]
  ADAM9 (104361323): disintegrin and metalloproteinase domain-containing protein 9 isoform X1 [K06834; EC 3.4.24.-]
  104363301: disintegrin and metalloproteinase domain-containing protein 9 [K06834; EC 3.4.24.-]
  CALR3 (104355556): calreticulin-3 [K08057]
  CALR (116963488): calreticulin [K08057]
  C1QA (116962683): complement C1q subcomponent subunit A [K03986]
  C1QB (104363879): LOW QUALITY PROTEIN: complement C1q subcomponent subunit B [K03987]
  C1QC (104363880): complement C1q subcomponent subunit C [K03988]
  LRP1 (104361554): prolow-density lipoprotein receptor-related protein 1 isoform X1 [K04550]
  MEGF10 (104360383): multiple epidermal growth factor-like domains protein 10 [K24068]
  MEGF11 (104361801): multiple epidermal growth factor-like domains protein 11 isoform X1 [K24068]
  SCARF1 (104358201): scavenger receptor class F member 1 [K24318]
  GULP1 (104367237): PTB domain-containing engulfment adapter protein 1 isoform X1 [K23285]
  RAB17 (104366253): ras-related protein Rab-17 [K07909]
  RAB5A (104361239): ras-related protein Rab-5A [K07887]
  RAB5B (116961456): ras-related protein Rab-5B [K07888]
  RAB5C (104369118): ras-related protein Rab-5C [K07889]
  TGFBRAP1 (104363050): transforming growth factor-beta receptor-associated protein 1 [K20177]
  VPS8 (104358018): vacuolar protein sorting-associated protein 8 homolog isoform X2 [K20178]
  VPS11 (104367713): vacuolar protein sorting-associated protein 11 homolog [K20179]
  VPS18 (104369205): vacuolar protein sorting-associated protein 18 homolog [K20181]
  VPS33A (104364567): vacuolar protein sorting-associated protein 33A isoform X1 [K20182]
  RAB14 (104362760): ras-related protein Rab-14 [K07881]
  VPS39 (104363174): vam6/Vps39-like protein isoform X1 [K20183]
  VPS41 (104360871): vacuolar protein sorting-associated protein 41 homolog [K20184]
  RAB7A (104363699): ras-related protein Rab-7a [K07897; EC 3.6.5.2]
  RAB7B (104365610): ras-related protein Rab-7b isoform X1 [K07898]
  104360584: lysosomal amino acid transporter 1 homolog isoform X1 [K23678]
  SLC66A1 (116960082): lysosomal amino acid transporter 1 homolog [K23678]
  ARG2 (104362912): arginase-2, mitochondrial [K01476; EC 3.5.3.1]
  ODC1 (104367641): ornithine decarboxylase [K01581; EC 4.1.1.17]
  CH25H (104363239): cholesterol 25-hydroxylase [K10223; EC 1.14.99.38]
  NR1H3 (104356472): oxysterols receptor LXR-alpha isoform X1 [K08536]
  CPT1A (104363336): carnitine O-palmitoyltransferase 1, liver isoform isoform X1 [K08765; EC 2.3.1.21]
  104361552: cytochrome b-c1 complex subunit Rieske, mitochondrial [K00411; EC 7.1.1.8]
  SIRT1 (104358012): NAD-dependent protein deacetylase sirtuin-1 isoform X1 [K11411; EC 2.3.1.286]
  PBX1 (104366673): pre-B-cell leukemia transcription factor 1 isoform X1 [K09355]
  IL10 (104369339): interleukin-10 [K05443]
  LIPA (104355923): lysosomal acid lipase/cholesteryl ester hydrolase [K01052; EC 3.1.1.13]
  104360101: lysosomal acid lipase/cholesteryl ester hydrolase [K01052; EC 3.1.1.13]
  104366969: lysosomal acid lipase/cholesteryl ester hydrolase isoform X1 [K01052; EC 3.1.1.13]
  PLA2G15 (104361845): phospholipase A2 group XV [K06129; EC 3.1.1.5]
  PPARD (104365503): peroxisome proliferator-activated receptor delta isoform X1 [K04504]
  SLC2A1 (104360869): solute carrier family 2, facilitated glucose transporter member 1 [K07299]
  SLC16A1 (104361208): monocarboxylate transporter 1 [K08179]
  SGK1 (104356280): serine/threonine-protein kinase Sgk1 isoform X1 [K13302; EC 2.7.11.1]
  CD47 (104367280): leukocyte surface antigen CD47 isoform X1 [K06266]
  CD24 (122154531): signal transducer CD24 [K06469]
  PECAM1 (104357529): platelet endothelial cell adhesion molecule isoform X1 [K06471]
  104366337: tyrosine-protein phosphatase non-receptor type substrate 1 isoform X2 [K06551]
  PTPN6 (104361133): tyrosine-protein phosphatase non-receptor type 6 isoform X1 [K05697; EC 3.1.3.48]
  PTPN11 (104359108): tyrosine-protein phosphatase non-receptor type 11 isoform X1 [K07293; EC 3.1.3.48]
  104368318: tyrosine-protein phosphatase non-receptor type 11 [K07293; EC 3.1.3.48]
